# Carbohydrate metabolism > nucleotide sugar biosynthesis > UDP-N-acetylglucosamine biosynthesis > de novo biosynthesis > glutamine:fructose-6-phosphate amidotransferase

Organism: Spirodela polyrhiza
Source: MapMan bin assignment (PLAZA 5.0)

Genes assigned to this bin (1):
- Spipo22G0018000

Identifier: 3.13.9.1.1
Parent bin: Carbohydrate metabolism > nucleotide sugar biosynthesis > UDP-N-acetylglucosamine biosynthesis > de novo biosynthesis
